Pyruvate metabolism in Anaerosporobacter mobilis DSM 15930
Subsystem of AGORA2 Anaerosporobacter mobilis DSM 15930, a genome-scale metabolic model of Anaerosporobacter mobilis DSM 15930, version 2.01. It holds 21 reactions and 25 genes.

1. aldehyde dehydrogenase (aminoacetaldehyde, nad[c]), EC 1.2.1.3
   Aminoacetaldehyde + H2O + NAD+ <=> Glycine + 2 H+ + NADH  (cytosol)
   Genes: BUB90_RS17920

2. acetaldehyde dehydrogenase (acetylating), EC 1.2.1.10
   Acetaldehyde + CoA + NAD+ <=> Acetyl-CoA + H+ + NADH  (cytosol)
   Genes: BUB90_RS14840 or BUB90_RS02765

3. Acetyl-CoA:carbon-dioxide ligase (ADP-forming), EC 6.4.1.2
   Acetyl-CoA + Carboxybiotin-carboxyl-carrier protein => Holocarboxylase (biotin covalent bound to Lys residue of apoC) + Malonyl-CoA  (cytosol)
   Genes: (BUB90_RS16325 or BUB90_RS06285) and (BUB90_RS06285 or BUB90_RS16325)

4. Pyruvate-flavodoxin oxidoreductase (EC 1.2.7.-), EC 1.2.7.1
   Acetyl-CoA + CO2 + Reduced ferredoxin <=> CoA + Oxidized ferredoxin + H+ + Pyruvate  (cytosol)
   Genes: BUB90_RS07355 or BUB90_RS13055

5. D-Lactate Dehydrogenase, EC 1.1.1.28
   D-lactate + NAD+ <=> H+ + NADH + Pyruvate  (cytosol)
   Genes: BUB90_RS12125

6. pyruvate formate lyase, EC 2.3.1.54
   CoA + Pyruvate => Acetyl-CoA + Formate  (cytosol)
   Genes: (BUB90_RS10055 or BUB90_RS02485) or (BUB90_RS02480 or BUB90_RS05065 or BUB90_RS10050)

7. phosphotransacetylase, EC 2.3.1.8
   Acetyl-CoA + phosphate <=> Acetyl phosphate + CoA  (cytosol)
   Genes: BUB90_RS00905

8. acetate kinase, EC 2.7.2.1
   Acetate + ATP <=> Acetyl phosphate + ADP  (cytosol)
   Genes: BUB90_RS00900

9. Formate-hydrogen lyase, EC 1.2.1.2, 1.12.1.2
   Formate + H+ => CO2 + Hydrogen  (cytosol)

10. alcohol dehydrogenase (glycerol), EC 1.1.1.1
   D-Glyceraldehyde + H+ + NADH <=> Glycerol + NAD+  (cytosol)
   Genes: BUB90_RS23105 or BUB90_RS02335 or BUB90_RS02765

11. alcohol dehydrogenase (butanol), EC 1.1.1.-
   butanol + NAD+ <=> Butanal + H+ + NADH  (cytosol)
   Genes: BUB90_RS09230 and unknown gene

12. Lactaldehyde Dehydrogenase, EC 1.2.1.22
   H2O + (S)-lactaldehyde + NAD+ => 2 H+ + L-lactate + NADH  (cytosol)
   Genes: BUB90_RS18760

13. L-Lactate dehydrogenase, irreversible
   2 Ferricytochrome c + L-lactate => 2 Ferrocytochrome C + 2 H+ + Pyruvate  (cytosol)
   Genes: BUB90_RS09765

14. L-Lactate dehydrogenase (ubiquinone), EC 1.1.2.3
   L-lactate + Ubiquinone-8 => Pyruvate + Ubiquinol-8  (cytosol)
   Genes: BUB90_RS09765

15. L-Lactate dehydrogenase (menaquinone), EC 1.1.2.3
   L-lactate + Menaquinone 8 => Menaquinol 8 + Pyruvate  (cytosol)
   Genes: BUB90_RS09765

16. Malic Enzyme (NADP), EC 1.1.1.40
   L-malate + NADP+ => CO2 + NADPH + Pyruvate  (cytosol)
   Genes: BUB90_RS15330

17. Methylglyoxal Synthase, EC 4.2.3.3
   Dihydroxyacetone phosphate => methylglyoxal + phosphate  (cytosol)
   Genes: BUB90_RS19550 or BUB90_RS05360

18. Lactoylglutathione Lyase, EC 4.4.1.5
   Reduced glutathione + methylglyoxal => (R)-S-lactoylglutathionate(1-)  (cytosol)
   Genes: BUB90_RS03940

19. Hydroxyacylglutathione Hydrolase, EC 3.1.2.6
   H2O + (R)-S-lactoylglutathionate(1-) => Reduced glutathione + H+ + D-lactate  (cytosol)
   Genes: BUB90_RS16175

20. D-Lactate dehydrogenase irreversible, EC 1.1.2.4, 1.1.2.5
   2 Ferricytochrome c + D-lactate => 2 Ferrocytochrome C + 2 H+ + Pyruvate  (cytosol)
   Genes: BUB90_RS12125

21. D-lactate dehydrogenase, EC 1.1.2.4
   D-lactate + Ubiquinone-8 => Pyruvate + Ubiquinol-8  (cytosol)
   Genes: BUB90_RS12125